Organism: Streptomyces albireticuli. Proteins placed by automatic annotation (unreviewed entries).

Sub-pathway: N-formimidoyl-L-glutamate from L-histidine
Step 1 of 3: histidine ammonia-lyase (EC 4.3.1.3). Genes: hutH (CK936_23075, A0A2A2D5B4)
  L-histidine = trans-urocanate + NH4(+) [RHEA:21232]
Step 2 of 3: urocanate hydratase (EC 4.2.1.49). Genes: hutU (CK936_15705, A0A2A2D984)
  4-imidazolone-5-propanoate = trans-urocanate + H2O [RHEA:13101]
Step 3 of 3: imidazolonepropionase (EC 3.5.2.7). Genes: hutI (CK936_15720, A0A2A2D973)
  4-imidazolone-5-propanoate + H2O = N-formimidoyl-L-glutamate [RHEA:23660]

Pathway: L-histidine degradation into L-glutamate (amino-acid degradation) in Streptomyces albireticuli.
